Pectin biosynthesis in Trema orientale

Class: Glycan metabolism. Proteins placed by automatic annotation (unreviewed entries).

Other members. Genes: TorRG33x02_347020 (A0A2P5ALY8), TorRG33x02_297950 (A0A2P5C4A6), TorRG33x02_288540 (A0A2P5CE84), TorRG33x02_271980 (A0A2P5CVF7), TorRG33x02_238290 (A0A2P5DY65), TorRG33x02_222590 (A0A2P5E8T0), TorRG33x02_212050 (A0A2P5EBT3), TorRG33x02_190100 (A0A2P5EHZ6), TorRG33x02_141990 (A0A2P5EWK2), TorRG33x02_135150 (A0A2P5EYP8), TorRG33x02_092270 (A0A2P5FB74), TorRG33x02_078980 (A0A2P5FEV6)
